DNA replication in Blastopirellula marina DSM 3645

Class: Genetic information processing. Proteins placed by automatic annotation (unreviewed entries).

Member: ribonucleoside-diphosphate reductase (EC 1.17.4.1). Genes: DSM3645_25172 (A4A0A2)
  a 2'-deoxyribonucleoside 5'-diphosphate + [thioredoxin]-disulfide + H2O = a ribonucleoside 5'-diphosphate + [thioredoxin]-dithiol [RHEA:23252]
Other members. Genes: DSM3645_25167 (A4A0A1)
